L-proline degradation into L-glutamate in Fusarium circinatum

Class: Amino-acid degradation. Proteins placed by automatic annotation (unreviewed entries).

Sub-pathway: L-glutamate from L-proline
Step 2 of 2: L-glutamate gamma-semialdehyde dehydrogenase (EC 1.2.1.88). Genes: FCIRC_1819 (A0A8H5UIQ7), FCIRC_4156 (A0A8H5X7A3), FCIRC_2403 (A0A8H5XAG2)
  L-glutamate 5-semialdehyde + NAD(+) + H2O = L-glutamate + NADH + 2 H(+) [RHEA:30235]
